A KEGG organism pathway
Organism: Gilvimarinus japonicus (Prokaryotes > Bacteria > other Gammaproteobacteria > Gilvimarinus)
Genes are placed on KEGG's reference pathway by orthology. The organism may not use every step.
Only part of this genome's gene assignments is listed here.

Genes:
rplA (R50076_05560): large subunit ribosomal protein L1 [K02863]
rplJ (R50076_05570): large subunit ribosomal protein L10 [K02864]
rplK (R50076_05550): large subunit ribosomal protein L11 [K02867]
rplN (R50076_06120): large subunit ribosomal protein L14 [K02874]
rplO (R50076_06210): large subunit ribosomal protein L15 [K02876]
rplP (R50076_06090): large subunit ribosomal protein L16 [K02878]
rplQ (R50076_06270): large subunit ribosomal protein L17 [K02879]
rplR (R50076_06180): large subunit ribosomal protein L18 [K02881]
rplT (R50076_24370): large subunit ribosomal protein L20 [K02887]
rplU (R50076_23070): large subunit ribosomal protein L21 [K02888]
rplV (R50076_06070): large subunit ribosomal protein L22 [K02890]
rplW (R50076_06040): large subunit ribosomal protein L23 [K02892]
rplX (R50076_06130): large subunit ribosomal protein L24 [K02895]
rpmA (R50076_23060): large subunit ribosomal protein L27 [K02899]
rpmB (R50076_32840): large subunit ribosomal protein L28 [K02902]
rpmC (R50076_06100): large subunit ribosomal protein L29 [K02904]
rplC (R50076_06020): large subunit ribosomal protein L3 [K02906]
rpmD (R50076_06200): large subunit ribosomal protein L30 [K02907]
rpmE (R50076_29710): large subunit ribosomal protein L31 [K02909]
rpmF (R50076_18470): large subunit ribosomal protein L32 [K02911]
rpmG (R50076_32850): large subunit ribosomal protein L33 [K02913]
rpmI (R50076_24380): large subunit ribosomal protein L35 [K02916]
rplE (R50076_06140): large subunit ribosomal protein L5 [K02931]
rplL (R50076_05580): large subunit ribosomal protein L7/L12 [K02935]
rplI (R50076_03910): large subunit ribosomal protein L9 [K02939]
rpsA (R50076_19570): small subunit ribosomal protein S1 [K02945]
rpsK (R50076_06240): small subunit ribosomal protein S11 [K02948]
rpsL (R50076_05610): small subunit ribosomal protein S12 [K02950]
rpsM (R50076_06230): small subunit ribosomal protein S13 [K02952]
rpsN (R50076_06150): small subunit ribosomal protein S14 [K02954]
rpsO (R50076_30160): small subunit ribosomal protein S15 [K02956]
rpsP (R50076_24240): small subunit ribosomal protein S16 [K02959]
rpsQ (R50076_06110): small subunit ribosomal protein S17 [K02961]
rpsR (R50076_03890): small subunit ribosomal protein S18 [K02963]
rpsS (R50076_06060): small subunit ribosomal protein S19 [K02965]
rpsB (R50076_19930): small subunit ribosomal protein S2 [K02967]
rpsU (R50076_27330): small subunit ribosomal protein S21 [K02970]
rpsC (R50076_06080): small subunit ribosomal protein S3 [K02982]
rpsD (R50076_06250): small subunit ribosomal protein S4 [K02986]
rpsE (R50076_06190): small subunit ribosomal protein S5 [K02988]
rpsG (R50076_05620): small subunit ribosomal protein S7 [K02992]
rpsH (R50076_06160): small subunit ribosomal protein S8 [K02994]
rpsI (R50076_07960): small subunit ribosomal protein S9 [K02996]

This pathway is Ribosome - Gilvimarinus japonicus.
KEGG pathway gjp03010
Class: Genetic Information Processing > Translation
